Corynebacterium-Pseudopelargi (paromita98/RECONSTRUCTION-OF-GENOME-SCALE-METABOLIC-MODEL): L-aspartate degradation III (anaerobic)
Organism: Corynebacterium pseudopelargi
4 reactions and 4 genes.

reaction | equation | compartment | EC | gene rule | PMID
rxn00187_c0: L-Glutamate:ammonia ligase (ADP-forming) | NH3 + ATP + L-Glutamate -> Phosphate + H+ + ADP + L-Glutamine | cytosol | 6.3.1.2 | NZ_CP033898_1_734290_735621 or NZ_CP033898_1_762001_760568 | -
rxn00347_c0: L-Aspartate ammonia-lyase | L-Aspartate -> NH3 + Fumarate | cytosol | 4.3.1.1 | NZ_CP033898_1_1201986_1203389 or NZ_CP033898_1_1567044_1568423 | -
rxn31278_c0: glutamine synthetase, putative | NH3 + ATP + Undecaprenyl-diphospho-N-acetylmuramoyl-(N-acetylglucosamine)-L-alanyl-D-glutamyl-L-lysyl-D-alanyl-D-alanine -> Phosphate + H+ + ADP + Undecaprenyl-diphospho-N-acetylmuramoyl-(N-acetylglucosamine)-L-alanyl-D-glutaminyl-L-lysyl-D-alanyl-D-alanine | cytosol | 6.3.1.2 | NZ_CP033898_1_734290_735621 or NZ_CP033898_1_762001_760568 | -
rxn31279_c0: glutamine synthetase, putative | NH3 + ATP + Undecaprenyl-diphospho-N-acetylmuramoyl--N-acetylglucosamine-L-ala-D-glu-meso-2-6-diaminopimeloyl-D-ala-D-ala -> Phosphate + H+ + ADP + Undecaprenyl-diphospho-N-acetylmuramoyl-(N-acetylglucosamine)-L-alanyl-D-glutaminyl-meso-2,6-diaminopimeloyl-D-alanyl-D-alanine | cytosol | 6.3.1.2 | NZ_CP033898_1_734290_735621 or NZ_CP033898_1_762001_760568 | -